Diphosphoinositol polyphosphate phosphohydrolase 1 (Diphosphoinositol polyphosphate phosphohydrolase 3-alpha, Nudt10, UniProt P0C027)

Organism: Mus musculus
EC: 3.6.1.52; 3.6.1.60

Reactions catalysed
Bisdiphosphoinositol tetrakisphosphate + Water => 5-Diphosphoinositol pentakisphosphate + Phosphate
5-Diphosphoinositol pentakisphosphate + Water => Myo-inositol hexakisphosphate + Phosphate

Function
Cleaves a beta-phosphate from the diphosphate groups in PP-InsP5 (diphosphoinositol pentakisphosphate), suggesting that it may play a role in signal transduction. Also able to catalyze the hydrolysis of dinucleoside oligophosphates, with Ap6A and Ap5A being the preferred substrates. The major reaction products are ADP and p4a from Ap6A and ADP and ATP from Ap5A. Also able to hydrolyze 5-phosphoribose 1-diphosphate; however, the relevance of such activity in vivo remains unclear.